Purine nucleoside salvage in Halogranum rubrum

Class: Purine metabolism. Proteins placed by automatic annotation (unreviewed entries).

Member: purine-nucleoside phosphorylase (EC 2.4.2.1). Genes: SAMN04487950_1928 (A0A1I4E948)
  a purine D-ribonucleoside + phosphate = a purine nucleobase + alpha-D-ribose 1-phosphate [RHEA:19805]
